# TMEM59
Organism: Homo sapiens
Evidence: text mining, prediction, high-throughput screens or automatic expansion of pathway diagrams; not curated as such by hand
Identifier: Q9BXS4
Protein name: Transmembrane protein 59

Text-mined or predicted regulation:
- Transcription factors without a cited paper, each regulates transcription of TMEM59: EP300 [ENCODE-distal]; ETS1, SIX5 [ENCODE-proximal]; GATA3 [HOCOMOCO, PAZAR, DoRothEA confidence C]; THAP11, ZBTB11, ZNF165 [ReMap, DoRothEA confidence D]